Organism: Capsicum annuum
Source: MapMan bin assignment (PLAZA 5.0)

Genes assigned to this bin (2):
- CAN.G170.66
- CAN.G337.123

MapMan bin: RNA processing > organelle machinery > pre-mRNA splicing > mitochondrial RNA splicing > group-II intron splicing > splicing factor (mCSF)
Identifier: 16.11.4.2.1.8
Parent bin: RNA processing > organelle machinery > pre-mRNA splicing > mitochondrial RNA splicing > group-II intron splicing
